# Cellular respiration > oxidative phosphorylation > cytochrome c reductase complex > peptidase component MPP heterodimer > subunit alpha

Organism: Punica granatum
Source: MapMan bin assignment (PLAZA 5.0)

Genes assigned to this bin (2):
- PGR102G0054
- PGR142G2267

Identifier: 2.4.3.3.1
Parent bin: Cellular respiration > oxidative phosphorylation > cytochrome c reductase complex > peptidase component MPP heterodimer
